Carbohydrate-active enzymes of one genome, by CAZy family (locus or protein name [GenBank protein]).
Glycoside Hydrolases (GH) in 21 proteins; GlycosylTransferases (GT) in 30 proteins; Carbohydrate Esterases (CE) in 3 proteins; Auxiliary Activitys (AA) in 1 proteins; Carbohydrate-Binding Modules (CBM) in 3 proteins

GH2
  IR219_06535 (EbgA) [QWM19799.1]
GH3
  IR219_07640 (NagZ) [QWM19987.1]
  IR219_17950 [QWM18346.1]
GH23
  IR219_08680 [QWM20182.1]
  IR219_15635 (MltC) [QWM17921.1]
  IR219_17695 (SltY) [QWM18301.1]
  IR219_13220 (MltF) [QWM17486.1]
GH23+CBM50+CBM50
  IR219_15985 (MltD) [QWM17986.1]
GH24
  IR219_07890 [QWM20031.1]
  IR219_12220 [QWM17303.1]
  IR219_04560 [QWM19434.1]
  IR219_05350 [QWM19578.1]
  IR219_11950 [QWM17260.1]
  IR219_07005 [QWM19875.1]
GH32
  IR219_03575 (fragment) [QWM19253.1]
GH73
  IR219_12675 (FlgJ) [QWM17385.1]
GH102
  IR219_17250 (MltA) [QWM18218.1]
GH103
  IR219_10430 [QWM16993.1]
GHnc
  IR219_02560 [QWM19079.1]
  IR219_03190 [QWM19183.1]
  IR219_07605 (MltG) [QWM19980.1]
GT2
  IR219_12490 [QWM17351.1]
  IR219_08540 [QWM20155.1]
  IR219_19295 [QWM20599.1]
  IR219_08745 (ArnC) [QWM20193.1]
  IR219_19275 [QWM18582.1]
GT4
  IR219_19260 [QWM18579.1]
  IR219_11875 [QWM17251.1]
  IR219_11790 [QWM17235.1]
  IR219_19255 [QWM18578.1]
GT9
  IR219_19240 (RfaF) [QWM18575.1]
  IR219_19265 (RfaQ) [QWM18580.1]
  IR219_19245 (RfaC) [QWM18576.1]
GT19
  IR219_17085 (LpxB) [QWM18186.1]
GT25
  IR219_04150 (fragment) [QWM19359.1]
GT26
  IR219_01310 (RffM) [QWM18857.1]
GT28
  IR219_06090 (MurG) [QWM19719.1]
GT30
  IR219_19270 (WaaA) [QWM18581.1]
GT51
  IR219_04105 (MtgA) [QWM19352.1]
  IR219_00365 (MrcA) [QWM18690.1]
  IR219_04245 (PbpC) [QWM19378.1]
  IR219_16130 (MrcB) [QWM18011.1]
  IR219_13070 (PbpC) [QWM17458.1]
GT56
  IR219_01300 [QWM18855.1]
GT83
  IR219_08785 (ArnT) [QWM20198.1]
  IR219_08770 (ArnT) [QWM20196.1]
GT101
  IR219_19405 (fragment) [QWM18605.1]
GT119
  IR219_15095 (MrdB) [QWM17828.1]
  IR219_06085 (FtsW) [QWM19718.1]
GT120
  IR219_01305 (WzyE) [QWM18856.1]
GT121
  IR219_19290 [QWM18585.1]
CE9
  IR219_14930 (NagA) [QWM17802.1]
  IR219_05660 (NagA) [QWM19637.1]
CE11
  IR219_06120 (LpxC) [QWM19725.1]
AA10
  IR219_00165 [QWM18657.1]
CBM50
  IR219_10595 (MepM) [QWM20512.1]
  IR219_16925 (NlpD) [QWM18163.1]

Together, these records describe Morganella morganii subsp. morganii GN28.